Nicotinate and nicotinamide metabolism - Chelativorans sp. AA-79
KEGG pathway chea00760
Organism: Chelativorans sp. AA-79 (Prokaryotes > Bacteria > Alphaproteobacteria > Chelativorans)
The steps and any description are KEGG's general ones. This genome's genes are matched to them by orthology.
Class: Metabolism > Metabolism of cofactors and vitamins

NAD biosynthesis, aspartate => quinolinate => NAD (module M00115, complete in this genome)
Step 1: L-Aspartate => Iminoaspartate. L-Aspartate + Oxygen <=> Iminoaspartate + Hydrogen peroxide (R00481, EC 1.4.3.16). Catalysed by L-aspartate oxidase: PVE73_06385.
Step 2: Iminoaspartate => Quinolinate. Quinolinate + 2 H2O + Orthophosphate <=> Iminoaspartate + Glycerone phosphate (R04292, EC 2.5.1.72). Catalysed by quinolinate synthase: nadA (PVE73_06380).
Step 3: Quinolinate => Nicotinate D-ribonucleotide. Nicotinate D-ribonucleotide + Diphosphate + CO2 <=> Quinolinate + 5-Phospho-alpha-D-ribose 1-diphosphate (R03348, EC 2.4.2.19). Catalysed by nicotinate-nucleotide pyrophosphorylase (carboxylating): nadC (PVE73_06390).
Step 4: Nicotinate D-ribonucleotide <=> Deamino-NAD+. ATP + Nicotinate D-ribonucleotide <=> Diphosphate + Deamino-NAD+ (R03005, EC 2.7.7.18). Catalysed by nicotinate-nucleotide adenylyltransferase: PVE73_02090.
Step 5: Deamino-NAD+ => NAD+. ATP + Deamino-NAD+ + Ammonia <=> AMP + Diphosphate + NAD+ (R00189, EC 6.3.1.5). Catalysed by NAD+ synthase: nadE (PVE73_06600), PVE73_11925.

Further reactions
  Nicotinate => 6-Hydroxynicotinate. Nicotinate + H2O + 2 Ferricytochrome <=> 6-Hydroxynicotinate + 2 Ferrocytochrome + 2 H+ (R09473, EC 1.17.2.1). Catalysed by nicotinate dehydrogenase subunit A: PVE73_01625; nicotinate dehydrogenase subunit B: PVE73_01620.
  Succinate semialdehyde => Succinate. Succinate semialdehyde + NAD+ + H2O <=> Succinate + NADH + H+ (R00713, EC 1.2.1.16). Catalysed by succinate-semialdehyde dehydrogenase / glutarate-semialdehyde dehydrogenase: PVE73_05945, PVE73_11225.
  Succinate semialdehyde => Succinate. Succinate semialdehyde + NADP+ + H2O <=> Succinate + NADPH + H+ (R00714, EC 1.2.1.16, 1.2.1.79). Catalysed by succinate-semialdehyde dehydrogenase / glutarate-semialdehyde dehydrogenase: PVE73_05945, PVE73_11225.
  Nicotinate D-ribonucleotide <=> Nicotinate. Nicotinate D-ribonucleotide + Diphosphate + ADP + Orthophosphate <=> Nicotinate + 5-Phospho-alpha-D-ribose 1-diphosphate + ATP + H2O + H+ (R01724, EC 6.3.4.21). Catalysed by nicotinate phosphoribosyltransferase: pncB (PVE73_12945).
  Nicotinate D-ribonucleotide => Nicotinate D-ribonucleoside. Nicotinate D-ribonucleotide + H2O <=> Nicotinate D-ribonucleoside + Orthophosphate (R03346, EC 3.1.3.5). Catalysed by 5'/3'-nucleotidase: surE (PVE73_14415); 5'-nucleotidase / UDP-sugar diphosphatase: PVE73_05240.
  Nicotinate D-ribonucleoside <=> Nicotinate. Nicotinate D-ribonucleoside + Orthophosphate <=> Nicotinate + alpha-D-Ribose 1-phosphate + H+ (R02295, EC 2.4.2.1). Catalysed by purine-nucleoside phosphorylase: PVE73_22660, PVE73_00680.
  Deamino-NAD+ => Nicotinate D-ribonucleotide. Deamino-NAD+ + H2O <=> AMP + Nicotinate D-ribonucleotide (R03004, EC 3.6.1.22, 3.6.1.9). Catalysed by NAD+ diphosphatase: nudC (PVE73_01855); nucleoside triphosphate diphosphatase: mazG (PVE73_13605).
  Nicotinamide => Nicotinate. Nicotinamide + H2O <=> Nicotinate + Ammonia (R01268, EC 3.5.1.19). Catalysed by nicotinamidase/pyrazinamidase: pncA (PVE73_03060).
  NAD+ => Nicotinamide D-ribonucleotide. NAD+ + H2O <=> AMP + Nicotinamide D-ribonucleotide (R00103, EC 3.6.1.22, 3.6.1.9). Catalysed by NAD+ diphosphatase: nudC; nucleoside triphosphate diphosphatase: mazG.
  Nicotinamide D-ribonucleotide <=> NAD+. ATP + Nicotinamide D-ribonucleotide <=> Diphosphate + NAD+ (R00137, EC 2.7.7.18). Catalysed by nicotinate-nucleotide adenylyltransferase: PVE73_02090.
  NAD+ => NADP+. ATP + NAD+ <=> ADP + NADP+ (R00104, EC 2.7.1.23). Catalysed by NAD+ kinase: PVE73_14255.
  NAD+ => Nicotinamide. NAD+ + Histone N6-acetyl-L-lysine + H2O <=> Nicotinamide + Histone-L-lysine + O-Acetyl-ADP-ribose + H+ (R10633, EC 2.3.1.286). Catalysed by NAD-dependent protein deacetylase/lipoamidase: cobB (PVE73_17250).
  NAD+ => Nicotinamide. NAD+ + Protein N6-acetyl-L-lysine + H2O <=> Nicotinamide + Protein lysine + O-Acetyl-ADP-ribose + H+ (R10634, EC 2.3.1.286). Catalysed by NAD-dependent protein deacetylase/lipoamidase: cobB.
  NAD+ <=> NADP+. NADPH + NAD+ + H+ <=> NADP+ + NADH + H+ (R13176, EC 7.1.1.1). Catalysed by proton-translocating NAD(P)+ transhydrogenase subunit alpha: PVE73_04440, PVE73_04445; proton-translocating NAD(P)+ transhydrogenase subunit beta: PVE73_04435.
  Nicotinamide D-ribonucleotide => Nicotinate D-ribonucleotide. Nicotinamide D-ribonucleotide + H2O <=> Nicotinate D-ribonucleotide + Ammonia (R02322, EC 3.5.1.42). Catalysed by nicotinamide-nucleotide amidase: PVE73_13550.
  Nicotinamide D-ribonucleotide => Nicotinamide-beta-riboside. Nicotinamide D-ribonucleotide + H2O <=> Nicotinamide-beta-riboside + Orthophosphate (R02323, EC 3.1.3.5). Catalysed by 5'/3'-nucleotidase: surE; 5'-nucleotidase / UDP-sugar diphosphatase: PVE73_05240.
  Nicotinamide-beta-riboside <=> Nicotinamide. Nicotinamide-beta-riboside + Orthophosphate <=> Nicotinamide + alpha-D-Ribose 1-phosphate (R02294, EC 2.4.2.1). Catalysed by purine-nucleoside phosphorylase: PVE73_22660, PVE73_00680.

Modules complete in this genome
  NAD biosynthesis, aspartate => quinolinate => NAD (M00115)
